Path2Models BMID000000141373: Carbon fixation in photosynthetic organisms
Organism: Encephalitozoon cuniculi (strain GB-M1)
11 reactions and 8 genes.
The model assigns no subsystems; reactions are grouped by the KEGG pathway of their KEGG reaction, so a group may be only a fragment of its pathway. Arrows are two-way because the pipeline did not curate directions.

reaction | equation | compartment | EC | gene rule | PMID
D-fructose-1,6-bisphosphate D-glyceraldehyde-3-phosphate-lyase (glycerone-phosphate-forming) | D-fructofuranose 1,6-bisphosphate(4-) ⇌ D-glyceraldehyde 3-phosphate + glycerone phosphate | intracellular | 4.1.2.13 | ECU01_0240 | -
D-glyceraldehyde-3-phosphate:NAD+ oxidoreductase (phosphorylating) | H(+) + NADH(2-) + 3-phosphonato-D-glyceroyl phosphate(4-) ⇌ D-glyceraldehyde 3-phosphate + NAD(+) + phosphate | intracellular | 1.2.1.12, 1.2.1.13, 1.2.1.59 | ECU07_0800 | -
D-glyceraldehyde-3-phosphate aldose-ketose-isomerase | glycerone phosphate ⇌ D-glyceraldehyde 3-phosphate | intracellular | 5.3.1.1 | ECU11_0230 | -
Sedoheptulose-7-phosphate:D-glyceraldehyde-3-phosphate glycolaldehyde transferase | sedoheptulose 7-phosphate(2-) + D-glyceraldehyde 3-phosphate ⇌ D-xylulose 5-phosphate(2-) + D-ribose 5-phosphate | intracellular | 2.2.1.1 | ECU06_0120 | -
D-ribose-5-phosphate aldose-ketose-isomerase | D-ribulose 5-phosphate(2-) ⇌ D-ribose 5-phosphate | intracellular | 5.3.1.20, 5.3.1.6 | ECU10_0180 | -
D-Ribulose-5-phosphate 3-epimerase | D-xylulose 5-phosphate(2-) ⇌ D-ribulose 5-phosphate(2-) | intracellular | 5.1.3.1 | ECU06_1040 | -
D-Fructose 6-phosphate:D-glyceraldehyde-3-phosphate glycolaldehyde transferase | D-xylulose 5-phosphate(2-) + D-erythrose 4-phosphate(2-) ⇌ D-glyceraldehyde 3-phosphate + beta-D-fructofuranose 6-phosphate(2-) | intracellular | 2.2.1.1 | ECU06_0120 | -
D-glyceraldehyde-3-phosphate:NADP+ oxidoreductase (phosphorylating) | H(+) + 3-phosphonato-D-glyceroyl phosphate(4-) + NADPH ⇌ NADP(+) + D-glyceraldehyde 3-phosphate + phosphate | intracellular | 1.2.1.13, 1.2.1.59 | ECU07_0800 | -
D-Fructose-1,6-bisphosphate 1-phosphohydrolase | H2O + D-fructofuranose 1,6-bisphosphate(4-) ⇌ beta-D-fructofuranose 6-phosphate(2-) + phosphate | intracellular | 3.1.3.11 | ECU03_0680 | -
Sedoheptulose 1,7-bisphosphate D-glyceraldehyde-3-phosphate-lyase | D-erythrose 4-phosphate(2-) + glycerone phosphate ⇌ sedoheptulose 1,7-bisphosphate(4-) | intracellular | 4.1.2.-, 4.1.2.13 | ECU01_0240 | -
ATP:3-phospho-D-glycerate 1-phosphotransferase | 3-phosphonato-D-glyceroyl phosphate(4-) + ADP ⇌ 3-phospho-D-glycerate + ATP | intracellular | 2.7.2.3 | ECU05_0320 | -

Genes: ECU01_0240, ECU07_0800, ECU11_0230, ECU05_0320, ECU06_0120, ECU10_0180, ECU06_1040, ECU03_0680